# RNA degradation - Desulfoscipio gibsoniae
KEGG pathway dgi03018
Organism: Desulfoscipio gibsoniae (Prokaryotes > Bacteria > Clostridia > Desulfoscipio)
The steps and any description are KEGG's general ones. This genome's genes are matched to them by orthology.
Class: Genetic Information Processing > Folding, sorting and degradation

The correct processing, quality control and turnover of cellular RNA molecules are critical to many aspects in the expression of genetic information. In eukaryotes, two major pathways of mRNA decay exist and both pathways are initiated by poly(A) shortening of the mRNA. In the 5' to 3' pathway, this is followed by decapping which then permits the 5' to 3' exonucleolytic degradation of transcripts. In the 3' to 5' pathway, the exosome, a large multisubunit complex, plays a key role. The exosome exists in archaeal cells, too. In bacteria, endoribonuclease E, a key enzyme involved in RNA decay and processing, organizes a protein complex called degradosome. RNase E or R interacts with the phosphate-dependent exoribonuclease polynucleotide phosphorylase, DEAD-box helicases, and additional factors in the RNA-degrading complex.

Genes:
  Desgi_4296: phosphopyruvate hydratase [K01689; EC 4.2.1.11]
  Desgi_1853: polyribonucleotide nucleotidyltransferase [K00962; EC 2.7.7.8]
  Desgi_0061: DNA/RNA helicase, superfamily II [K05592; EC 5.6.2.7]
  Desgi_2394: ATP-dependent DNA helicase RecQ [K03654; EC 5.6.2.4]
  Desgi_4628: transcription termination factor Rho [K03628]
  Desgi_1883: hypothetical protein [K18682; EC 3.1.-.-]
  Desgi_1869: hypothetical protein [K12574; EC 3.1.-.-]
  Desgi_2440: 6-phosphofructokinase [K00850; EC 2.7.1.11]
  Desgi_1328: chaperone protein DnaK [K04043]
  Desgi_3396: chaperone protein DnaK [K04043]
  Desgi_1202: chaperonin GroL [K04077; EC 5.6.1.7]
  Desgi_1934: RNA chaperone Hfq [K03666]
  Desgi_1946: RNA chaperone Hfq [K03666]
